Pathway: Base excision repair - Mycolicibacterium poriferae
KEGG pathway mpof03410
Organism: Mycolicibacterium poriferae (Prokaryotes > Bacteria > Actinomycetota > Mycolicibacterium)
Genes are placed on KEGG's reference pathway by orthology. The organism may not use every step.
Class: Genetic Information Processing > Replication and repair

Genes
- nth (MPOR_00660): endonuclease III [K10773; EC 3.2.2.-, 4.2.99.18]
- ung (MPOR_24810): uracil-DNA glycosylase [K03648; EC 3.2.2.27]
- mutY (MPOR_54440): adenine DNA glycosylase [K03575; EC 3.2.2.31]
- MPOR_32160: putative 3-methyladenine DNA glycosylase [K03652; EC 3.2.2.21]
- fpg (MPOR_25030): formamidopyrimidine-DNA glycosylase [K10563; EC 3.2.2.23, 4.2.99.18]
- mutM (MPOR_31770): formamidopyrimidine-DNA glycosylase [K10563; EC 3.2.2.23, 4.2.99.18]
- MPOR_50130: formamidopyrimidine-DNA glycosylase [K10563; EC 3.2.2.23, 4.2.99.18]
- MPOR_18780: endonuclease VIII [K05522; EC 3.2.2.-, 4.2.99.18]
- MPOR_41860: formamidopyrimidine-DNA glycosylase [K05522; EC 3.2.2.-, 4.2.99.18]
- MPOR_44140: DNA-3-methyladenine glycosylase [K13529; EC 3.2.2.21]
- tag (MPOR_45690): DNA-3-methyladenine glycosylase I [K01246; EC 3.2.2.20]
- MPOR_32880: uracil-DNA glycosylase [K21929; EC 3.2.2.27]
- MPOR_44620: hypothetical protein [K21929; EC 3.2.2.27]
- MPOR_45230: uracil-DNA glycosylase [K21929; EC 3.2.2.27]
- xth_1 (MPOR_10720): exodeoxyribonuclease III [K01142; EC 3.1.11.2]
- xth_2 (MPOR_18070): exodeoxyribonuclease III [K01142; EC 3.1.11.2]
- MPOR_15350: deoxyribonuclease IV [K01151; EC 3.1.21.2]
- MPOR_31700: DNA polymerase I [K02335; EC 2.7.7.7]
- ligA (MPOR_24450): DNA ligase A [K01972; EC 6.5.1.2]
